Telomere C-strand (Lagging Strand) Synthesis

Organism: Sus scrofa
Source: Reactome R-SSC-174417; GO: telomere maintenance via semi-conservative replication (GO:0032201)

Inferred computationally, by protein orthology, from the curated human pathway; names of forms and residue numbers follow that pathway's proteins.

PMID: 15189140

Parent pathway: Extension of Telomeres
Sub-pathways:
- Telomere C-strand synthesis initiation (followed by: Polymerase switching on the C-strand of the telomere)
- Polymerase switching on the C-strand of the telomere (followed by: Processive synthesis on the C-strand of the telomere)
- Processive synthesis on the C-strand of the telomere

Steps in order:

1. Disassociation of Processive Complex and Completed Telomere End
Equation: Processive complex loaded on telomere:ligated C-strand Okazaki fragments => DNA Polymerase delta tetramer + PCNA homotrimer + Extended And Processed Telomere End
Compartment: nucleoplasm
Where:
  Processive complex loaded on telomere:ligated C-strand Okazaki fragments = complex of DNA Polymerase delta tetramer, polynucleotide, Shelterin complex, PCNA homotrimer, ligated C-strand Okazaki fragment
  DNA Polymerase delta tetramer = complex of POLD2, POLD3, POLD4, POLD1
  Shelterin complex = complex of TINF2, ACD, TERF1 homodimer, TERF2 homodimer, POT1, 2 TERF2IP
  TERF1 homodimer = complex of 2 TERF1
  TERF2 homodimer = complex of 2 TERF2
  PCNA homotrimer = complex of 3 PCNA
  Extended And Processed Telomere End = complex of polynucleotide, Shelterin complex, ligated C-strand Okazaki fragment
PMID: 17512402, 15007108
Follows, from another pathway: Joining of adjacent Okazaki fragments of the C-strand (in Processive synthesis on the C-strand of the telomere)
Leads on, in another pathway, to: Incorporation Of Extended And Processed Telomere End Into Higher Order T-Loop And Associated Protein Structure (in Packaging Of Telomere Ends); Incorporation Of Extended And Processed Telomere End Into Associated Protein Structure (in Packaging Of Telomere Ends)

Genes (sub-pathways included) (33): ACD, BLM, CHTF18, CTC1, DNA2, DSCC1, FEN1, LIG1, PCNA, POLA1, POLA2, POLD1, POLD2, POLD3, POLD4, POT1, PRIM1, PRIM2, RFC1, RFC2, RFC3, RFC4, RFC5, RPA1, RPA2, RPA3, STN1, TEN1, TERF1, TERF2, TERF2IP, TINF2, WRN